Organism: Auraticoccus monumenti. Proteins placed by automatic annotation (unreviewed entries).

Member: assimilatory sulfite reductase (ferredoxin) (EC 1.8.7.1). Genes: SAMN04489747_3613 (A0A1G7DIE4)
  hydrogen sulfide + 6 oxidized [2Fe-2S]-[ferredoxin] + 3 H2O = sulfite + 6 reduced [2Fe-2S]-[ferredoxin] + 7 H(+) [RHEA:23132]

Pathway: nitrate reduction (assimilation) (nitrogen metabolism) in Auraticoccus monumenti.
